One subsystem of phaeogem Ectocarpus subulatus, a genome-scale metabolic model of Ectocarpus subulatus: 4 reactions and 23 genes.

1. RXN-18405
   H+ + 2,3,5,6-tetrachlorohydroquinone + glutathione => 2,3,5-trichloro-6-(glutathion-S-yl)-hydroquinone + chloride  (cytosol)
   Genes: (EsuBft219_4) or (EsuBft1744_4) or (EsuBft3035_4) or (EsuBft34_31) or (EsuBft144_7) or (EsuBft133_15) or (EsuBft1228_2) or (EsuBft391_11) or (EsuBft163_10) or (EsuBft75_31) or (EsuBft30_12) or (EsuBft301_4) or (EsuBft937_4) or (EsuBft105_18) or (EsuBft331_11) or (EsuBft6006_2) or (EsuBft301_5) or (EsuBft1744_5 and EsuBft1744_4) or (EsuBft696_8) or (EsuBft237_8) or (EsuBft268_11) or (EsuBft576_9) or (EsuBft1039_7)

2. RXN-18406
   2,3,5-trichloro-6-(glutathion-S-yl)-hydroquinone + glutathione => 2,3,6-trichlorohydroquinone + glutathione disulfide + H+  (cytosol)
   Genes: (EsuBft1228_2) or (EsuBft219_4)

3. RXN-18407
   2,3,6-trichlorohydroquinone + glutathione => 2,6-dichloro-3-(glutathion-S-yl)-hydroquinone + chloride  (cytosol)
   Genes: (EsuBft219_4) or (EsuBft1744_4) or (EsuBft3035_4) or (EsuBft34_31) or (EsuBft144_7) or (EsuBft133_15) or (EsuBft1228_2) or (EsuBft391_11) or (EsuBft163_10) or (EsuBft75_31) or (EsuBft30_12) or (EsuBft301_4) or (EsuBft937_4) or (EsuBft105_18) or (EsuBft331_11) or (EsuBft6006_2) or (EsuBft301_5) or (EsuBft1744_5 and EsuBft1744_4) or (EsuBft696_8) or (EsuBft237_8) or (EsuBft268_11) or (EsuBft576_9) or (EsuBft1039_7)

4. RXN-18403
   2,6-dichloro-3-(glutathion-S-yl)-hydroquinone + glutathione => H+ + 2,6-dichlorohydroquinone + glutathione disulfide  (cytosol)
   Genes: (EsuBft1228_2) or (EsuBft219_4)

Genes: EsuBft1228_2, EsuBft219_4, EsuBft1744_4, EsuBft3035_4, EsuBft34_31, EsuBft144_7, EsuBft133_15, EsuBft391_11, EsuBft163_10, EsuBft75_31, EsuBft30_12, EsuBft301_4, EsuBft937_4, EsuBft105_18, EsuBft331_11, EsuBft6006_2, EsuBft301_5, EsuBft1744_5, EsuBft696_8, EsuBft237_8, EsuBft268_11, EsuBft576_9, EsuBft1039_7

Subsystem: pentachlorophenol degradation